Clusters of the STRING functional association network
Organism: Rossellomorea marisflavi

Mixed, incl. Transition metal ion homeostasis, and ABC transporter, BtuC-like: AF331_20645, mntH, AF331_21065, AF331_14250, AF331_14245, AF331_14240, AF331_14235, AF331_12165, AF331_12045, AF331_10225, AF331_10220, AF331_10215, AF331_10210, AF331_09965, AF331_09960, AF331_09955, perR, GCA_900166615_02284, AF331_17140, AF331_17145, AF331_17150, AF331_17155, AF331_17160, AF331_17165, AF331_17450, AF331_17455, AF331_04380, btuC, AF331_04370, mntR, AF331_03590, GCA_900166615_03582, AF331_03580, AF331_03575, AF331_03570, GCA_900166615_03586, AF331_02110, AF331_02105, AF331_02100, AF331_00245, AF331_00240, AF331_00155
Isopentenyl diphosphate metabolic process, and Phosphatidic acid metabolic process: ispF, ispD, AF331_03175, AF331_03170, cmk, ispG, ispH, ipk
Iron ion homeostasis, and Periplasmic binding protein: AF331_20645, AF331_14250, AF331_14245, AF331_14240, AF331_14235, AF331_12165, AF331_10225, AF331_10220, AF331_10215, AF331_10210, GCA_900166615_02284, AF331_17140, AF331_17145, AF331_17150, AF331_17155, AF331_17160, AF331_17165, AF331_17450, AF331_17455, AF331_04380, btuC, AF331_04370, AF331_00245, AF331_00240
Iron ion homeostasis, and ABC transporter, permease protein, BtuC-like: AF331_20645, AF331_14250, AF331_14245, AF331_14240, AF331_14235, AF331_12165, AF331_10225, AF331_10220, AF331_10215, AF331_10210, AF331_17140, AF331_17145, AF331_17150, AF331_17155, AF331_17160, AF331_17165, AF331_04380, btuC, AF331_04370
ABC transporter, permease protein, BtuC-like, and Periplasmic binding protein: AF331_12165, AF331_10225, AF331_10220, AF331_10215, AF331_10210, AF331_17140, AF331_17145, AF331_17150, AF331_17155, AF331_17160, AF331_17165, AF331_04380, btuC, AF331_04370
Siderophore-dependent iron import into cell, and Periplasmic binding protein: AF331_12165, AF331_10225, AF331_10220, AF331_10215, AF331_10210
FecCD transport family, and Ferric iron reductase FhuF-like transporter: AF331_17140, AF331_17145, AF331_17150, AF331_17155, AF331_17160
Mixed, incl. Adhesin B, and ABC transporter, TroCD-like: mntH, AF331_21065, AF331_12045, AF331_09965, AF331_09960, AF331_09955, perR, mntR, AF331_03590, GCA_900166615_03582, AF331_03580, AF331_03575, AF331_03570, GCA_900166615_03586, AF331_02110, AF331_02105, AF331_02100, AF331_00155
Mixed, incl. Adhesin B, and ABC transporter, TroCD-like: mntH, AF331_12045, mntR, AF331_03590, GCA_900166615_03582, AF331_03580, AF331_03575, AF331_03570, GCA_900166615_03586, AF331_02110, AF331_02105, AF331_02100, AF331_00155
Mixed, incl. Adhesin B, and ABC transporter, TroCD-like: AF331_03590, GCA_900166615_03582, AF331_03580, AF331_03575, AF331_02105, AF331_02100, AF331_00155
Mixed, incl. Cobalamin adenosyltransferase, and Flagellum site-determining protein YlxH/ Fe-S cluster assembling factor NBP35: AF331_21065, AF331_09965, AF331_09960, AF331_09955, perR
Mixed, incl. Cation efflux family, and P-type ATPase, subfamily IB: AF331_14105, AF331_11430, GCA_900166615_01595, AF331_11420, AF331_11415, AF331_11410, AF331_11405, AF331_11400, AF331_11395, GCA_900166615_01602, GCA_900166615_01603, AF331_11375, AF331_11365, AF331_11360, AF331_11355, AF331_11350, AF331_11345, GCA_900166615_01610, GCA_900166615_01611, AF331_10935, AF331_10930, AF331_16005, AF331_16565, AF331_08580, AF331_08575
Mixed, incl. Cation efflux family, and Heavy-metal-associated domain: AF331_14105, AF331_11360, AF331_11355, AF331_11350, AF331_11345, GCA_900166615_01610, GCA_900166615_01611, AF331_10935, AF331_10930, AF331_16005, AF331_16565, AF331_08580, AF331_08575
Mixed, incl. Heavy-metal-associated domain, and Metal-sensitive transcriptional repressor: AF331_14105, AF331_11360, AF331_11355, AF331_11350, AF331_11345, GCA_900166615_01610, GCA_900166615_01611
Mostly uncharacterized, incl. Protein of unknown function DUF5068, and P-type ATPase, subfamily IB: AF331_11430, GCA_900166615_01595, AF331_11420, AF331_11415, AF331_11410, AF331_11405, AF331_11400, AF331_11395, GCA_900166615_01602, GCA_900166615_01603, AF331_11375, AF331_11365
Mixed, incl. MacB, ATP-binding domain, and Metalloexopeptidase activity: AF331_11405, AF331_11400, AF331_11395, GCA_900166615_01602, GCA_900166615_01603
Mixed, incl. P-type ATPase, subfamily IB, and HTH ArsR-type DNA-binding domain: AF331_11430, GCA_900166615_01595, AF331_11420, AF331_11415, AF331_11410
Mixed, incl. Peptide transport, and Nickel cation transmembrane transporter activity: AF331_20700, AF331_20695, AF331_20690, AF331_20685, AF331_20680, AF331_20675, AF331_20670, AF331_20665, AF331_20660, AF331_20655, AF331_20650, AF331_09600, AF331_18035, AF331_18040, AF331_12215, GCA_900166615_01454, AF331_10275, AF331_10270, AF331_10005, AF331_10000, AF331_09995, AF331_09990, AF331_09985, AF331_16050, AF331_16055, AF331_16060, AF331_16065, AF331_16070, AF331_16640, AF331_16645, AF331_16930, AF331_16935, AF331_16940, AF331_16945, AF331_08015, AF331_08010, AF331_08005, AF331_08000, AF331_07995, AF331_05295, AF331_05290, GCA_900166615_03228, AF331_05285, AF331_05280, AF331_05275, AF331_05270, AF331_05265, AF331_05260, AF331_05255, AF331_05250, AF331_05245
Peptide transport, and Nickel cation transmembrane transporter activity: AF331_20675, AF331_20670, AF331_20665, AF331_20660, AF331_20655, AF331_09600, AF331_18035, AF331_18040, AF331_12215, GCA_900166615_01454, AF331_10275, AF331_10270, AF331_10005, AF331_10000, AF331_09995, AF331_09990, AF331_09985, AF331_16050, AF331_16055, AF331_16060, AF331_16065, AF331_16070, AF331_16640, AF331_16645, AF331_16930, AF331_16935, AF331_16940, AF331_16945, AF331_08015, AF331_08010, AF331_08005, AF331_08000, AF331_07995, AF331_05295, AF331_05290, GCA_900166615_03228, AF331_05285, AF331_05280, AF331_05275, AF331_05270, AF331_05265, AF331_05260, AF331_05255, AF331_05250, AF331_05245
Peptide transport, and Nickel cation transmembrane transporter activity: AF331_20675, AF331_20670, AF331_20665, AF331_20660, AF331_20655, AF331_09600, AF331_18035, AF331_18040, AF331_12215, GCA_900166615_01454, AF331_10275, AF331_10270, AF331_10005, AF331_10000, AF331_09995, AF331_09990, AF331_09985, AF331_16050, AF331_16055, AF331_16060, AF331_16065, AF331_16070, AF331_16640, AF331_16645, AF331_08015, AF331_08010, AF331_08005, AF331_08000, AF331_07995, AF331_05280, AF331_05275, AF331_05270, AF331_05265, AF331_05245
Mixed, incl. Nickel cation transmembrane transporter activity, and Solute-binding protein family 5, conserved site: AF331_09600, AF331_18035, AF331_18040, AF331_12215, GCA_900166615_01454, AF331_10275, AF331_10270, AF331_09995, AF331_16050, AF331_16055, AF331_16060, AF331_16065, AF331_16070, AF331_16640, AF331_16645
Latent infection - Other responses of Mtb to phagocytosis: AF331_09600, AF331_18035, AF331_18040, AF331_12215, GCA_900166615_01454, AF331_10275, AF331_10270, AF331_09995, AF331_16640, AF331_16645
Mixed, incl. Solute-binding protein family 5, conserved site, and Nickel cation transmembrane transporter activity: AF331_12215, GCA_900166615_01454, AF331_09995, AF331_16640, AF331_16645
DNA catabolic process, and NusB family: AF331_02590, xseB, xseA, folD-2, nusB
Oligopeptide/dipeptide transporter, C-terminal region, and Solute-binding protein family 5, conserved site: AF331_16050, AF331_16055, AF331_16060, AF331_16065, AF331_16070
Peptide transport: AF331_20675, AF331_20670, AF331_20665, AF331_20660, AF331_20655, AF331_08015, AF331_08010, AF331_08005, AF331_08000, AF331_07995, AF331_05280, AF331_05275, AF331_05270, AF331_05265, AF331_05245
Peptide transport: AF331_08015, AF331_08010, AF331_08005, AF331_08000, AF331_07995, AF331_05280, AF331_05275, AF331_05270, AF331_05265, AF331_05245
Peptide transport: AF331_08015, AF331_08010, AF331_08005, AF331_08000, AF331_07995
Peptide transport: AF331_05280, AF331_05275, AF331_05270, AF331_05265, AF331_05245
Peptide transport: AF331_20675, AF331_20670, AF331_20665, AF331_20660, AF331_20655
Mixed, incl. D-aminopeptidase, and Peptidase family S66: AF331_05295, AF331_05290, GCA_900166615_03228, AF331_05285, AF331_05260, AF331_05255, AF331_05250
Mixed, incl. D-aminopeptidase, and Amidohydrolase family: AF331_20700, AF331_20695, AF331_20690, AF331_20685, AF331_20680
Type 1 protein exporter, and DNA photolyase activity: AF331_20880, AF331_15035, AF331_15030, GCA_900166615_01627, AF331_11255, GCA_900166615_01629, AF331_11245, AF331_11235, AF331_11230, AF331_10085, AF331_10080, AF331_08640, AF331_08635, AF331_08630, AF331_08625, AF331_07375, AF331_07370, AF331_05865, AF331_05860
Type 1 protein exporter: AF331_20880, AF331_15035, AF331_15030, AF331_10085, AF331_10080, AF331_08630, AF331_08625, AF331_07375, AF331_07370, AF331_05865, AF331_05860
Mtb iron assimilation by chelation: AF331_15035, AF331_15030, AF331_08630, AF331_08625, AF331_05865, AF331_05860
Mixed, incl. Mtb iron assimilation by chelation, and Protein modification process: GCA_900166615_01627, AF331_11255, GCA_900166615_01629, AF331_11245, AF331_11235, AF331_11230
Mixed, incl. Chromate transport, and Amidohydrolase: AF331_12185, AF331_15545, AF331_15550, AF331_16045, AF331_16075, AF331_16080, AF331_16085
Mixed, incl. ABC transporter-like, ATP-binding domain, and ABC-2 family transporter protein: AF331_13110, AF331_13105, AF331_13100, AF331_11595, AF331_11590, AF331_11585, AF331_11085, AF331_11075, AF331_11070, AF331_11065, AF331_11060, AF331_11055, GCA_900166615_01677, AF331_11045, AF331_11040, AF331_11035, AF331_11030, AF331_11025, AF331_11020, AF331_11015, AF331_11010, AF331_10895, AF331_10890, AF331_10885, AF331_10880, AF331_10875, AF331_10870, AF331_10865, AF331_10860, AF331_10585, GCA_900166615_01774, AF331_10485, AF331_10480, AF331_10165, AF331_10160, AF331_10155, AF331_10150, AF331_10145, AF331_10140, GCA_900166615_01864, AF331_10130, AF331_05225, AF331_05220, AF331_05215, AF331_05210, AF331_05205, AF331_01605, AF331_01600, AF331_01595, AF331_01590, AF331_01585, AF331_01580
Mixed, incl. UVR domain, and PIN domain: AF331_21375, disA, radA, AF331_21390, mcsB, AF331_21400, AF331_21405
Mixed, incl. ABC-2 family transporter protein, and ABC transporter-like, ATP-binding domain: AF331_13110, AF331_13105, AF331_13100, AF331_11595, AF331_11590, AF331_11585, AF331_10895, AF331_10890, AF331_10885, AF331_10880, AF331_10875, AF331_10870, AF331_10865, AF331_10860, AF331_10585, GCA_900166615_01774, AF331_10485, AF331_10480, AF331_10165, AF331_10160, AF331_10155, AF331_10150, AF331_10145, AF331_10140, GCA_900166615_01864, AF331_10130, AF331_05225, AF331_05220, AF331_05215, AF331_05210, AF331_05205, AF331_01605, AF331_01600, AF331_01595, AF331_01590, AF331_01585, AF331_01580
